L-tryptophan biosynthesis in Halorubrum lipolyticum DSM 21995

Class: Amino-acid biosynthesis. Proteins placed by automatic annotation (unreviewed entries).

Sub-pathway: L-tryptophan from chorismate
Step 1 of 5: anthranilate synthase (EC 4.1.3.27). Genes: trpE (C469_10981, M0NPP0), C469_06484 (M0NZ19)
  chorismate + L-glutamine = anthranilate + pyruvate + L-glutamate + H(+) [RHEA:21732]
Step 2 of 5: anthranilate phosphoribosyltransferase (EC 2.4.2.18). Genes: trpD (C469_10971, M0NMI1)
  N-(5-phospho-beta-D-ribosyl)anthranilate + diphosphate = 5-phospho-alpha-D-ribose 1-diphosphate + anthranilate [RHEA:11768]
Step 3 of 5: phosphoribosylanthranilate isomerase (EC 5.3.1.24). Genes: trpF (C469_10976, M0NNH2)
  N-(5-phospho-beta-D-ribosyl)anthranilate = 1-(2-carboxyphenylamino)-1-deoxy-D-ribulose 5-phosphate [RHEA:21540]
Step 4 of 5: indole-3-glycerol-phosphate synthase (EC 4.1.1.48). Genes: trpC (C469_02396, M0P1E3)
  1-(2-carboxyphenylamino)-1-deoxy-D-ribulose 5-phosphate + H(+) = (1S,2R)-1-C-(indol-3-yl)glycerol 3-phosphate + CO2 + H2O [RHEA:23476]
Step 5 of 5: tryptophan synthase (EC 4.2.1.20). Genes: trpB (C469_02391, M0P0G3), trpA (C469_02386, M0P0S6)
  (1S,2R)-1-C-(indol-3-yl)glycerol 3-phosphate + L-serine = D-glyceraldehyde 3-phosphate + L-tryptophan + H2O [RHEA:10532]

Not placed at a step:
Member: isochorismate synthase (EC 5.4.4.2). Genes: C469_01385 (M0P3A4)
  chorismate = isochorismate [RHEA:18985]
